Organism: Petunia inflata
Source: PlantRegMap (part 3 of 4)
Method: promoter scan with the factor's binding motif, no further support

Genes with the motif in their promoter, continued:
Peinf101Scf00890g08003, Peinf101Scf00896g03004, Peinf101Scf00898g01016, Peinf101Scf00898g01018, Peinf101Scf00898g03002, Peinf101Scf00898g04030, Peinf101Scf00900g03013, Peinf101Scf00901g02003, Peinf101Scf00901g02009, Peinf101Scf00901g05005, Peinf101Scf00903g00001, Peinf101Scf00904g02021, Peinf101Scf00904g02024, Peinf101Scf00904g02029, Peinf101Scf00905g00011, Peinf101Scf00906g00019, Peinf101Scf00906g10017, Peinf101Scf00906g10025, Peinf101Scf00909g00003, Peinf101Scf00909g01011, Peinf101Scf00909g04001, Peinf101Scf00909g16001, Peinf101Scf00909g17003, Peinf101Scf00911g05013, Peinf101Scf00911g06001,
Peinf101Scf00914g03017, Peinf101Scf00914g03031, Peinf101Scf00914g05031, Peinf101Scf00914g06025, Peinf101Scf00914g07050, Peinf101Scf00916g00002, Peinf101Scf00916g00017, Peinf101Scf00918g02003, Peinf101Scf00918g05021, Peinf101Scf00920g01007, Peinf101Scf00920g01012, Peinf101Scf00920g01020, Peinf101Scf00920g01023, Peinf101Scf00920g02005, Peinf101Scf00921g02004, Peinf101Scf00921g02005, Peinf101Scf00921g10010, Peinf101Scf00923g05018, Peinf101Scf00923g06028, Peinf101Scf00925g04005, Peinf101Scf00925g08001, Peinf101Scf00925g08015, Peinf101Scf00925g13011, Peinf101Scf00925g15014, Peinf101Scf00925g20018,
Peinf101Scf00925g22001, Peinf101Scf00926g05010, Peinf101Scf00926g08003, Peinf101Scf00926g08025, Peinf101Scf00927g00003, Peinf101Scf00927g00018, Peinf101Scf00928g02003, Peinf101Scf00928g02021, Peinf101Scf00928g03013, Peinf101Scf00928g04022, Peinf101Scf00928g06025, Peinf101Scf00928g08025, Peinf101Scf00928g09003, Peinf101Scf00928g09009, Peinf101Scf00928g09012, Peinf101Scf00928g10013, Peinf101Scf00928g10015, Peinf101Scf00928g13011, Peinf101Scf00928g13012, Peinf101Scf00928t06001, Peinf101Scf00928t06003, Peinf101Scf00930g00020, Peinf101Scf00930g00023, Peinf101Scf00930g02014, Peinf101Scf00930g05001,
Peinf101Scf00930g08004, Peinf101Scf00930g09018, Peinf101Scf00930g12026, Peinf101Scf00930g13010, Peinf101Scf00930g14007, Peinf101Scf00930g17010, Peinf101Scf00931g02012, Peinf101Scf00931g05034, Peinf101Scf00936g02020, Peinf101Scf00936g03009, Peinf101Scf00939g02015, Peinf101Scf00946g02008, Peinf101Scf00947g01007, Peinf101Scf00947g07009, Peinf101Scf00947g08016, Peinf101Scf00949g01005, Peinf101Scf00951g19010, Peinf101Scf00952g00011, Peinf101Scf00955g01023, Peinf101Scf00957g01010, Peinf101Scf00957g02038, Peinf101Scf00959g00005, Peinf101Scf00959g01012, Peinf101Scf00959g02029, Peinf101Scf00959g07009,
Peinf101Scf00959g08016, Peinf101Scf00959g09015, Peinf101Scf00959g10011, Peinf101Scf00959g11006, Peinf101Scf00959g12012, Peinf101Scf00960g03008, Peinf101Scf00960g06014, Peinf101Scf00961g00006, Peinf101Scf00961g01002, Peinf101Scf00961g03019, Peinf101Scf00961g04018, Peinf101Scf00961g05011, Peinf101Scf00961g08042, Peinf101Scf00961g09026, Peinf101Scf00961g09034, Peinf101Scf00961g10016, Peinf101Scf00961g11013, Peinf101Scf00961g11016, Peinf101Scf00961t10001, Peinf101Scf00962g00017, Peinf101Scf00962g01026, Peinf101Scf00962g01037, Peinf101Scf00962g03025, Peinf101Scf00962g03028, Peinf101Scf00962g04038,
Peinf101Scf00962g05016, Peinf101Scf00962g07039, Peinf101Scf00962g07044, Peinf101Scf00962g08025, Peinf101Scf00962g09020, Peinf101Scf00962g10043, Peinf101Scf00962g11006, Peinf101Scf00962g13021, Peinf101Scf00962g13030, Peinf101Scf00962g14024, Peinf101Scf00962g14028, Peinf101Scf00962g15026, Peinf101Scf00962g16031, Peinf101Scf00962g17013, Peinf101Scf00962g18034, Peinf101Scf00962g19012, Peinf101Scf00962g19026, Peinf101Scf00962g22007, Peinf101Scf00962g22047, Peinf101Scf00962g23018, Peinf101Scf00962g23029, Peinf101Scf00962g23034, Peinf101Scf00962g24023, Peinf101Scf00962g24032, Peinf101Scf00962g24034,
Peinf101Scf00962g25029, Peinf101Scf00962g26062, Peinf101Scf00966g00008, Peinf101Scf00967g08014, Peinf101Scf00968g03016, Peinf101Scf00968g05013, Peinf101Scf00968g06012, Peinf101Scf00968g06019, Peinf101Scf00968g08027, Peinf101Scf00968g08028, Peinf101Scf00968g09033, Peinf101Scf00969g00014, Peinf101Scf00969g01025, Peinf101Scf00969g03015, Peinf101Scf00969g03024, Peinf101Scf00969g04020, Peinf101Scf00969g05020, Peinf101Scf00969g05027, Peinf101Scf00972g01009, Peinf101Scf00973g01014, Peinf101Scf00973g02031, Peinf101Scf00973g04010, Peinf101Scf00973g06011, Peinf101Scf00973g06015, Peinf101Scf00974g05010,
Peinf101Scf00974g05013, Peinf101Scf00974g05014, Peinf101Scf00974g08001, Peinf101Scf00974g11001, Peinf101Scf00974g14016, Peinf101Scf00974g16007, Peinf101Scf00974g19002, Peinf101Scf00974g26004, Peinf101Scf00975g01004, Peinf101Scf00975g04007, Peinf101Scf00975g05004, Peinf101Scf00976g07005, Peinf101Scf00978g02011, Peinf101Scf00978g04017, Peinf101Scf00979g02022, Peinf101Scf00982g00003, Peinf101Scf00982g00009, Peinf101Scf00982g00010, Peinf101Scf00982g02008, Peinf101Scf00982g02009, Peinf101Scf00982g03027, Peinf101Scf00982g03029, Peinf101Scf00982g08038, Peinf101Scf00984g02001, Peinf101Scf00985g01007,
Peinf101Scf00985g03012, Peinf101Scf00985g07004, Peinf101Scf00985g08002, Peinf101Scf00990g00012, Peinf101Scf00990g01012, Peinf101Scf00990g01014, Peinf101Scf00990g02029, Peinf101Scf00990g02032, Peinf101Scf00992g00015, Peinf101Scf00992g00017, Peinf101Scf00992g02008, Peinf101Scf00992g04011, Peinf101Scf00992g04022, Peinf101Scf00992g04032, Peinf101Scf00992g04034, Peinf101Scf00994g01005, Peinf101Scf00994g03007, Peinf101Scf00994g05019, Peinf101Scf00994t05001, Peinf101Scf00995g12001, Peinf101Scf00997g00004, Peinf101Scf00997g07024, Peinf101Scf00999g01006, Peinf101Scf00999g01020, Peinf101Scf00999g02042,
Peinf101Scf00999g03040, Peinf101Scf00999g03048, Peinf101Scf01001g00010, Peinf101Scf01001g00037, Peinf101Scf01001g00038, Peinf101Scf01001g00040, Peinf101Scf01004g00006, Peinf101Scf01005g01017, Peinf101Scf01005g02015, Peinf101Scf01006g00015, Peinf101Scf01007g00006, Peinf101Scf01007g02016, Peinf101Scf01007g04013, Peinf101Scf01007g07013, Peinf101Scf01007g07016, Peinf101Scf01008g02002, Peinf101Scf01008g03006, Peinf101Scf01008g03023, Peinf101Scf01009g02016, Peinf101Scf01009g06011, Peinf101Scf01010g01004, Peinf101Scf01013g00006, Peinf101Scf01016g01011, Peinf101Scf01016g05002, Peinf101Scf01016g08020,
Peinf101Scf01018g01008, Peinf101Scf01018t03001, Peinf101Scf01020g01019, Peinf101Scf01020g01023, Peinf101Scf01020g02024, Peinf101Scf01021g02001, Peinf101Scf01021g08010, Peinf101Scf01021g09001, Peinf101Scf01026g03014, Peinf101Scf01026g10021, Peinf101Scf01026g12002, Peinf101Scf01027g00020, Peinf101Scf01031g03003, Peinf101Scf01032g03029, Peinf101Scf01032g04003, Peinf101Scf01033g00010, Peinf101Scf01033g01017, Peinf101Scf01033g03012, Peinf101Scf01034g01017, Peinf101Scf01034g01026, Peinf101Scf01034g02005, Peinf101Scf01034g03013, Peinf101Scf01035g00027, Peinf101Scf01035g00028, Peinf101Scf01035g02026,
Peinf101Scf01035g04001, Peinf101Scf01035g04023, Peinf101Scf01035g04028, Peinf101Scf01035g05036, Peinf101Scf01035g06002, Peinf101Scf01035g06056, Peinf101Scf01036g00013, Peinf101Scf01036g01031, Peinf101Scf01037g04011, Peinf101Scf01043g01002, Peinf101Scf01043g05003, Peinf101Scf01043g06013, Peinf101Scf01043g06023, Peinf101Scf01043g06024, Peinf101Scf01043g07018, Peinf101Scf01044g02046, Peinf101Scf01044g03030, Peinf101Scf01044g04044, Peinf101Scf01044g04049, Peinf101Scf01044g04054, Peinf101Scf01044g05033, Peinf101Scf01044g06064, Peinf101Scf01044g06065, Peinf101Scf01046g00012, Peinf101Scf01046g15007,
Peinf101Scf01047g02017, Peinf101Scf01048g01010, Peinf101Scf01048g02004, Peinf101Scf01050g02006, Peinf101Scf01055g04001, Peinf101Scf01057g02002, Peinf101Scf01057g03031, Peinf101Scf01057g03035, Peinf101Scf01057g04001, Peinf101Scf01059g00004, Peinf101Scf01059g01003, Peinf101Scf01061g00001, Peinf101Scf01061g04001, Peinf101Scf01061g04010, Peinf101Scf01061g04014, Peinf101Scf01061g10013, Peinf101Scf01063g03009, Peinf101Scf01063g05008, Peinf101Scf01063g05019, Peinf101Scf01063g09010, Peinf101Scf01063g12014, Peinf101Scf01063g13014, Peinf101Scf01063g13018, Peinf101Scf01063g14031, Peinf101Scf01064g01018,
Peinf101Scf01064g06001, Peinf101Scf01065g01059, Peinf101Scf01065g01067, Peinf101Scf01069g00025, Peinf101Scf01069g00026, Peinf101Scf01073g00012, Peinf101Scf01074g00036, Peinf101Scf01074g00040, Peinf101Scf01074g00049, Peinf101Scf01075g03001, Peinf101Scf01075g03009, Peinf101Scf01075g04001, Peinf101Scf01075g04003, Peinf101Scf01077g02016, Peinf101Scf01077g04026, Peinf101Scf01077g05023, Peinf101Scf01077g13025, Peinf101Scf01077g14002, Peinf101Scf01077g15011, Peinf101Scf01077g15027, Peinf101Scf01077g16017, Peinf101Scf01077g16018, Peinf101Scf01078g02014, Peinf101Scf01078g02015, Peinf101Scf01078g03006,
Peinf101Scf01080g00021, Peinf101Scf01081g03015, Peinf101Scf01082g02008, Peinf101Scf01084g00010, Peinf101Scf01084g00011, Peinf101Scf01086g01009, Peinf101Scf01092g00019, Peinf101Scf01093g11002, Peinf101Scf01093g14017, Peinf101Scf01095g00012, Peinf101Scf01097g01005, Peinf101Scf01097g01011, Peinf101Scf01097g02015, Peinf101Scf01097g04013, Peinf101Scf01097g06002, Peinf101Scf01097g09021, Peinf101Scf01099g01021, Peinf101Scf01099g02019, Peinf101Scf01099g06018, Peinf101Scf01103g05019, Peinf101Scf01105g01005, Peinf101Scf01105g05003, Peinf101Scf01106g00015, Peinf101Scf01109g01010, Peinf101Scf01109g02012,
Peinf101Scf01109g02014, Peinf101Scf01109g04006, Peinf101Scf01109g07012, Peinf101Scf01110g00010, Peinf101Scf01110g03013, Peinf101Scf01117g04011, Peinf101Scf01117g04024, Peinf101Scf01117g05007, Peinf101Scf01117g10020, Peinf101Scf01117g11013, Peinf101Scf01118g02002, Peinf101Scf01118g13015, Peinf101Scf01119g00016, Peinf101Scf01119g04007, Peinf101Scf01119g05017, Peinf101Scf01119g06001, Peinf101Scf01119g06011, Peinf101Scf01119g09009, Peinf101Scf01120g01012, Peinf101Scf01120g02006, Peinf101Scf01120g03022, Peinf101Scf01123g00001, Peinf101Scf01123g04006, Peinf101Scf01123g10008, Peinf101Scf01123g13007,
Peinf101Scf01123g14008, Peinf101Scf01123t14001, Peinf101Scf01126g00006, Peinf101Scf01129g01007, Peinf101Scf01129g02006, Peinf101Scf01134g02010, Peinf101Scf01136g00001, Peinf101Scf01136g02009, Peinf101Scf01139g00007, Peinf101Scf01139g04016, Peinf101Scf01142g00011, Peinf101Scf01142g03003, Peinf101Scf01142g03005, Peinf101Scf01142g03025, Peinf101Scf01142g05025, Peinf101Scf01142g05060, Peinf101Scf01142g05062, Peinf101Scf01142g06027, Peinf101Scf01142g06032, Peinf101Scf01142g06038, Peinf101Scf01142g08049, Peinf101Scf01142g08057, Peinf101Scf01142g09033, Peinf101Scf01142g09035, Peinf101Scf01142g09039,
Peinf101Scf01142g09040, Peinf101Scf01142g09042, Peinf101Scf01142g10018, Peinf101Scf01142g10054, Peinf101Scf01142g10074, Peinf101Scf01142g10075, Peinf101Scf01143g00012, Peinf101Scf01143g00014, Peinf101Scf01143g02007, Peinf101Scf01143g02028, Peinf101Scf01145g02005, Peinf101Scf01149g06010, Peinf101Scf01151g00016, Peinf101Scf01153g01004, Peinf101Scf01153g04001, Peinf101Scf01154g01010, Peinf101Scf01154g03030, Peinf101Scf01154g04016, Peinf101Scf01155g02008, Peinf101Scf01155g04022, Peinf101Scf01158g00005, Peinf101Scf01161g03019, Peinf101Scf01163g00022, Peinf101Scf01164g00025, Peinf101Scf01164g02015,
Peinf101Scf01164g02029, Peinf101Scf01164g06001, Peinf101Scf01164g06026, Peinf101Scf01164g06029, Peinf101Scf01164g09017, Peinf101Scf01164g09020, Peinf101Scf01164g10011, Peinf101Scf01166g01008, Peinf101Scf01166g04027, Peinf101Scf01166g06033, Peinf101Scf01166g07003, Peinf101Scf01168g00017, Peinf101Scf01168g01018, Peinf101Scf01168g02020, Peinf101Scf01168g02023, Peinf101Scf01168g02024, Peinf101Scf01168g03007, Peinf101Scf01171g02034, Peinf101Scf01173g09012, Peinf101Scf01174g02004, Peinf101Scf01174g03011, Peinf101Scf01174g04006, Peinf101Scf01174g05006, Peinf101Scf01175g00003, Peinf101Scf01175g00016,
Peinf101Scf01175g01017, Peinf101Scf01175g02012, Peinf101Scf01175g03034, Peinf101Scf01175g03035, Peinf101Scf01175g05034, Peinf101Scf01175g05036, Peinf101Scf01175g07003, Peinf101Scf01175g07021, Peinf101Scf01175g08007, Peinf101Scf01175g08051, Peinf101Scf01175g08056, Peinf101Scf01175g08074, Peinf101Scf01176g00002, Peinf101Scf01178g01010, Peinf101Scf01178g01012, Peinf101Scf01178g04008, Peinf101Scf01178g06005, Peinf101Scf01178g07010, Peinf101Scf01178t02002, Peinf101Scf01179g02028, Peinf101Scf01180g01004, Peinf101Scf01180g02015, Peinf101Scf01180g03019, Peinf101Scf01180g03023, Peinf101Scf01180g05004,
Peinf101Scf01180g07039, Peinf101Scf01180g07042, Peinf101Scf01180g08007, Peinf101Scf01180g09041, Peinf101Scf01181g01022, Peinf101Scf01182g00009, Peinf101Scf01182g01006, Peinf101Scf01184g02005, Peinf101Scf01184g03016, Peinf101Scf01185g00009, Peinf101Scf01186g01028, Peinf101Scf01186g02013, Peinf101Scf01186g03019, Peinf101Scf01186g03024, Peinf101Scf01186g05022, Peinf101Scf01186g06026, Peinf101Scf01186g06037, Peinf101Scf01186g07019, Peinf101Scf01186g07041, Peinf101Scf01187g01012, Peinf101Scf01187g07011, Peinf101Scf01187g11005, Peinf101Scf01190g01010, Peinf101Scf01190g01011, Peinf101Scf01190g02026,
Peinf101Scf01191g01019, Peinf101Scf01192g02040, Peinf101Scf01192g02056, Peinf101Scf01192g03007, Peinf101Scf01192g03020, Peinf101Scf01192g03047, Peinf101Scf01192g04033, Peinf101Scf01192g04040, Peinf101Scf01192g04045, Peinf101Scf01192g06043, Peinf101Scf01192g06048, Peinf101Scf01192g06052, Peinf101Scf01192g07026, Peinf101Scf01192g08034, Peinf101Scf01192g08046, Peinf101Scf01192g08059, Peinf101Scf01192g09040, Peinf101Scf01193g00015, Peinf101Scf01195g01011, Peinf101Scf01199g03007, Peinf101Scf01199g13008, Peinf101Scf01200g01003, Peinf101Scf01200g02007, Peinf101Scf01200g03007, Peinf101Scf01200g09011,
Peinf101Scf01201g03020, Peinf101Scf01201g04022, Peinf101Scf01202g04009, Peinf101Scf01203g03001, Peinf101Scf01203g10012, Peinf101Scf01203g11017, Peinf101Scf01203g13021, Peinf101Scf01203g14009, Peinf101Scf01203g14010, Peinf101Scf01204g00038, Peinf101Scf01208g03024, Peinf101Scf01208g06004, Peinf101Scf01208g07026, Peinf101Scf01208g07031, Peinf101Scf01208g07034, Peinf101Scf01209g00007, Peinf101Scf01211g00011, Peinf101Scf01214g03018, Peinf101Scf01214g04043, Peinf101Scf01214g04045, Peinf101Scf01214g04046, Peinf101Scf01217g00013, Peinf101Scf01218g02010, Peinf101Scf01218g08012, Peinf101Scf01218g08014,
Peinf101Scf01218g11015, Peinf101Scf01218g12001, Peinf101Scf01219g00011, Peinf101Scf01221g00015, Peinf101Scf01226g01030, Peinf101Scf01228g00023, Peinf101Scf01230g00016, Peinf101Scf01230g02036, Peinf101Scf01230g02049, Peinf101Scf01230g02053, Peinf101Scf01234g01019, Peinf101Scf01234g04020, Peinf101Scf01234g06027, Peinf101Scf01234g08029, Peinf101Scf01234g08046, Peinf101Scf01234g10001, Peinf101Scf01234g10005, Peinf101Scf01234g10007, Peinf101Scf01234g10042, Peinf101Scf01236g01009, Peinf101Scf01241g11012, Peinf101Scf01242g04001, Peinf101Scf01245g02008, Peinf101Scf01246g00005, Peinf101Scf01248g03015,
Peinf101Scf01248t00001, Peinf101Scf01249g00002, Peinf101Scf01251g03005, Peinf101Scf01252g00012, Peinf101Scf01252g00014, Peinf101Scf01252g01010, Peinf101Scf01254g06011, Peinf101Scf01254t07001, Peinf101Scf01254t10001, Peinf101Scf01259g00009, Peinf101Scf01261g00004, Peinf101Scf01261g01022, Peinf101Scf01262g01008, Peinf101Scf01262g05017, Peinf101Scf01262g06016, Peinf101Scf01265g01020, Peinf101Scf01267g01038, Peinf101Scf01267g03010, Peinf101Scf01267g04028, Peinf101Scf01267g04036, Peinf101Scf01267g05018, Peinf101Scf01267g05019, Peinf101Scf01267g05021, Peinf101Scf01269g00015, Peinf101Scf01270g02011,
Peinf101Scf01271g00023, Peinf101Scf01271g01029, Peinf101Scf01271g02031, Peinf101Scf01271g04028, Peinf101Scf01271g04038, Peinf101Scf01271g06007, Peinf101Scf01271g06036, Peinf101Scf01271g07038, Peinf101Scf01271g08029, Peinf101Scf01271g08036, Peinf101Scf01271g09021, Peinf101Scf01271g10002, Peinf101Scf01271g10022, Peinf101Scf01271g10033, Peinf101Scf01272g00022, Peinf101Scf01272g00024, Peinf101Scf01272g02026, Peinf101Scf01272g02037, Peinf101Scf01272g04032, Peinf101Scf01273g00010, Peinf101Scf01273g00013, Peinf101Scf01275g01003, Peinf101Scf01275g04001, Peinf101Scf01278g05031, Peinf101Scf01278g07026,
Peinf101Scf01279g01015, Peinf101Scf01282g01011, Peinf101Scf01282g02029, Peinf101Scf01282g02032, Peinf101Scf01291g00019, Peinf101Scf01291g01011, Peinf101Scf01292g04001, Peinf101Scf01292g06014, Peinf101Scf01292g07042, Peinf101Scf01294g00005, Peinf101Scf01294g01005, Peinf101Scf01294g02003, Peinf101Scf01294g02056, Peinf101Scf01294g03028, Peinf101Scf01294g04008, Peinf101Scf01294g04023, Peinf101Scf01294g04024, Peinf101Scf01294g06027, Peinf101Scf01294g06028, Peinf101Scf01294g06037, Peinf101Scf01294g06044, Peinf101Scf01294g07068, Peinf101Scf01294g07079, Peinf101Scf01294g07092, Peinf101Scf01295g00017,
Peinf101Scf01299g00011, Peinf101Scf01301g00001, Peinf101Scf01306g01027, Peinf101Scf01307g01007, Peinf101Scf01307g03001, Peinf101Scf01307g04009, Peinf101Scf01307g09010, Peinf101Scf01309g00018, Peinf101Scf01310g01016, Peinf101Scf01313g02013, Peinf101Scf01313g02017, Peinf101Scf01313g02018, Peinf101Scf01315g00012, Peinf101Scf01317g01015, Peinf101Scf01317g01018, Peinf101Scf01317g02024, Peinf101Scf01317g02027, Peinf101Scf01317g02031, Peinf101Scf01317g05026, Peinf101Scf01317g06027, Peinf101Scf01317g07001, Peinf101Scf01317g08004, Peinf101Scf01317g09016, Peinf101Scf01317g10005, Peinf101Scf01317g11023,
Peinf101Scf01317g12020, Peinf101Scf01318g02007, Peinf101Scf01318g06003, Peinf101Scf01318g08011, Peinf101Scf01318g09012, Peinf101Scf01320g01010, Peinf101Scf01320g06030, Peinf101Scf01321g00005, Peinf101Scf01321g00017, Peinf101Scf01326g01002, Peinf101Scf01326g02001, Peinf101Scf01326g02009, Peinf101Scf01326g05015, Peinf101Scf01326g06002, Peinf101Scf01326g07005, Peinf101Scf01326g08001, Peinf101Scf01328g00012, Peinf101Scf01329g00006, Peinf101Scf01329g06006, Peinf101Scf01329g08013, Peinf101Scf01329g09014, Peinf101Scf01329g09015, Peinf101Scf01329g12004, Peinf101Scf01329g12012, Peinf101Scf01331g01007,
Peinf101Scf01331g02025, Peinf101Scf01332g02015, Peinf101Scf01336g01002, Peinf101Scf01336g01003, Peinf101Scf01336g02008, Peinf101Scf01336g02009, Peinf101Scf01336g03011, Peinf101Scf01341g01041, Peinf101Scf01347g00025, Peinf101Scf01347g00026, Peinf101Scf01347g02015, Peinf101Scf01347g02016, Peinf101Scf01348g01007, Peinf101Scf01348g05006, Peinf101Scf01348g07017, Peinf101Scf01349g06005, Peinf101Scf01349g07020, Peinf101Scf01349g08001, Peinf101Scf01349g09002, Peinf101Scf01349g09014, Peinf101Scf01349g10002, Peinf101Scf01350g00024, Peinf101Scf01353g02039, Peinf101Scf01353g02043, Peinf101Scf01353g02046,
Peinf101Scf01353g02047, Peinf101Scf01361g00012, Peinf101Scf01365g00019, Peinf101Scf01365g02021, Peinf101Scf01365g03009, Peinf101Scf01367g00013, Peinf101Scf01367g05016, Peinf101Scf01368g03006, Peinf101Scf01368g06023, Peinf101Scf01368g06024, Peinf101Scf01368g07016, Peinf101Scf01369g00009, Peinf101Scf01369g01002, Peinf101Scf01370g00006, Peinf101Scf01380g00021, Peinf101Scf01380g00035, Peinf101Scf01380g02033, Peinf101Scf01380g02036, Peinf101Scf01380g03014, Peinf101Scf01380g03024, Peinf101Scf01380g04003, Peinf101Scf01380g04018, Peinf101Scf01380g04031, Peinf101Scf01380g05040, Peinf101Scf01380g06022,
Peinf101Scf01380g08011, Peinf101Scf01380g08041, Peinf101Scf01380g08045, Peinf101Scf01384g00004, Peinf101Scf01386g00012, Peinf101Scf01391g00010, Peinf101Scf01393g02016, Peinf101Scf01393g08006, Peinf101Scf01393g08027, Peinf101Scf01393g08033, Peinf101Scf01403g00012, Peinf101Scf01409g00020, Peinf101Scf01414g01010, Peinf101Scf01414g02016, Peinf101Scf01416g00042, Peinf101Scf01416g01037, Peinf101Scf01416g02002, Peinf101Scf01426g00023, Peinf101Scf01427g00001, Peinf101Scf01427g00012, Peinf101Scf01427g02027, Peinf101Scf01427g02031, Peinf101Scf01427g03012, Peinf101Scf01427g04003, Peinf101Scf01427g04017,
Peinf101Scf01427g06029, Peinf101Scf01429g00014, Peinf101Scf01430g00027, Peinf101Scf01430g00028, Peinf101Scf01432g02010, Peinf101Scf01432g02013, Peinf101Scf01434g01007, Peinf101Scf01436g02013, Peinf101Scf01436g04007, Peinf101Scf01436g10019, Peinf101Scf01438g00001, Peinf101Scf01439g00005, Peinf101Scf01439g00018, Peinf101Scf01440g00005, Peinf101Scf01440g00012, Peinf101Scf01441g00008, Peinf101Scf01444g01006, Peinf101Scf01450g00013, Peinf101Scf01452g00005, Peinf101Scf01452g00014, Peinf101Scf01452g01018, Peinf101Scf01452g01029, Peinf101Scf01452g03021, Peinf101Scf01452g10005, Peinf101Scf01452g13002,
Peinf101Scf01452g13032, Peinf101Scf01452g15029, Peinf101Scf01452g16036, Peinf101Scf01460g00001, Peinf101Scf01462g01022, Peinf101Scf01466g00004, Peinf101Scf01466g01006, Peinf101Scf01468g00025, Peinf101Scf01468g00034, Peinf101Scf01468g01021, Peinf101Scf01468g03032, Peinf101Scf01468g03035, Peinf101Scf01468g03036, Peinf101Scf01468g03040, Peinf101Scf01468g03042, Peinf101Scf01468g04050, Peinf101Scf01468g06057, Peinf101Scf01468g07023, Peinf101Scf01468g07025, Peinf101Scf01468g07026, Peinf101Scf01468g08008, Peinf101Scf01468g08049, Peinf101Scf01468g08062, Peinf101Scf01468g08073, Peinf101Scf01468g09048,
Peinf101Scf01468t09001, Peinf101Scf01469g00014, Peinf101Scf01470g04007, Peinf101Scf01471g00014, Peinf101Scf01475g00001, Peinf101Scf01482g01017, Peinf101Scf01482g04029, Peinf101Scf01482g04034, Peinf101Scf01482g04035, Peinf101Scf01482g05046, Peinf101Scf01482g06020, Peinf101Scf01482g06035, Peinf101Scf01482g07023, Peinf101Scf01482g09025, Peinf101Scf01482g11033, Peinf101Scf01482g11041, Peinf101Scf01482g11048, Peinf101Scf01482g12024, Peinf101Scf01482g12029, Peinf101Scf01482g13030, Peinf101Scf01482g14028, Peinf101Scf01482g15007, Peinf101Scf01482g15036, Peinf101Scf01482g15042, Peinf101Scf01484g00014,
Peinf101Scf01494g00010, Peinf101Scf01494g00011, Peinf101Scf01495g00040, Peinf101Scf01498g00014, Peinf101Scf01498t00001, Peinf101Scf01499g00029, Peinf101Scf01502g00014, Peinf101Scf01502g01008, Peinf101Scf01502g02024, Peinf101Scf01502g03018, Peinf101Scf01502g04016, Peinf101Scf01502g04021, Peinf101Scf01503g01024, Peinf101Scf01509g00007, Peinf101Scf01510g02033, Peinf101Scf01514g02011, Peinf101Scf01514g03006, Peinf101Scf01514g03019, Peinf101Scf01519g01012, Peinf101Scf01519g02005, Peinf101Scf01519g04010, Peinf101Scf01519g08003, Peinf101Scf01520g00002, Peinf101Scf01520g01024, Peinf101Scf01522g00005,
Peinf101Scf01528g00008, Peinf101Scf01528g01003, Peinf101Scf01533g00004, Peinf101Scf01533g01029, Peinf101Scf01533g01032, Peinf101Scf01533g01051, Peinf101Scf01533g02009, Peinf101Scf01533g02037, Peinf101Scf01533g03010, Peinf101Scf01533g03066, Peinf101Scf01533g04034, Peinf101Scf01533g05089, Peinf101Scf01537g01004, Peinf101Scf01537g01033, Peinf101Scf01537g01034, Peinf101Scf01537g01040, Peinf101Scf01538g00001, Peinf101Scf01538g01022, Peinf101Scf01538g02027, Peinf101Scf01539t05001, Peinf101Scf01543g00016, Peinf101Scf01543g00042, Peinf101Scf01543g00045, Peinf101Scf01546g00001, Peinf101Scf01546g00002,
Peinf101Scf01550g02016, Peinf101Scf01550g02025, Peinf101Scf01553g00012, Peinf101Scf01553g03004, Peinf101Scf01553g03017, Peinf101Scf01553g04012, Peinf101Scf01553t01002, Peinf101Scf01556g00020, Peinf101Scf01556g00025, Peinf101Scf01556g01045, Peinf101Scf01556g02021, Peinf101Scf01556g03012, Peinf101Scf01556g04023, Peinf101Scf01556g04025, Peinf101Scf01556g05038, Peinf101Scf01556g06005, Peinf101Scf01556g06025, Peinf101Scf01556g06032, Peinf101Scf01556g09027, Peinf101Scf01556g09045, Peinf101Scf01556g11042, Peinf101Scf01559g00012, Peinf101Scf01559g01001, Peinf101Scf01559t00001, Peinf101Scf01563g01003,
Peinf101Scf01564g00019, Peinf101Scf01564g00020, Peinf101Scf01567g00002, Peinf101Scf01568g02008, Peinf101Scf01570g00029, Peinf101Scf01574g03003, Peinf101Scf01577g02005, Peinf101Scf01577g04007, Peinf101Scf01577g05001, Peinf101Scf01577g05002, Peinf101Scf01579g00007, Peinf101Scf01579g02011, Peinf101Scf01579g02012, Peinf101Scf01580g00020, Peinf101Scf01580g02006, Peinf101Scf01580g06035, Peinf101Scf01581g00015, Peinf101Scf01590g01007, Peinf101Scf01590g02002, Peinf101Scf01590g02008, Peinf101Scf01594g00001, Peinf101Scf01596g00018, Peinf101Scf01601g00013, Peinf101Scf01602g00002, Peinf101Scf01602g01002,
Peinf101Scf01602g01003, Peinf101Scf01602g01012, Peinf101Scf01602g02002, Peinf101Scf01602g04028, Peinf101Scf01602g04036, Peinf101Scf01604g00017, Peinf101Scf01605g07010, Peinf101Scf01605g08007, Peinf101Scf01609g02036, Peinf101Scf01611g01001, Peinf101Scf01611g04013, Peinf101Scf01611g04014, Peinf101Scf01614g01036, Peinf101Scf01617g01012, Peinf101Scf01617g01033, Peinf101Scf01619g00010, Peinf101Scf01621g00002, Peinf101Scf01622g00008, Peinf101Scf01622g00021, Peinf101Scf01622g00025, Peinf101Scf01622g00028, Peinf101Scf01626g00008, Peinf101Scf01626g01003, Peinf101Scf01626g05013, Peinf101Scf01631g01051,
Peinf101Scf01632g01011, Peinf101Scf01632g04017, Peinf101Scf01632g04025, Peinf101Scf01632g04028, Peinf101Scf01632g04030, Peinf101Scf01632g04035, Peinf101Scf01632g05035, Peinf101Scf01632g06026, Peinf101Scf01632g07007, Peinf101Scf01632g07009, Peinf101Scf01632g07012, Peinf101Scf01633g00001, Peinf101Scf01633g02002, Peinf101Scf01633g03021, Peinf101Scf01633g03023, Peinf101Scf01633g03026, Peinf101Scf01633g04032, Peinf101Scf01633g04035, Peinf101Scf01633g05014, Peinf101Scf01633g07023, Peinf101Scf01633g08026, Peinf101Scf01633g08028, Peinf101Scf01633g09030, Peinf101Scf01633g11052, Peinf101Scf01633g11065,
Peinf101Scf01642g01017, Peinf101Scf01642g01022, Peinf101Scf01642g01024, Peinf101Scf01642g01025, Peinf101Scf01645g01040, Peinf101Scf01645g01044, Peinf101Scf01645g01045, Peinf101Scf01646g00006, Peinf101Scf01648g01012, Peinf101Scf01648g05024, Peinf101Scf01648g06002, Peinf101Scf01648g06004, Peinf101Scf01648g06019, Peinf101Scf01648g06021, Peinf101Scf01652g00020, Peinf101Scf01653g00007, Peinf101Scf01659g01006, Peinf101Scf01659g01016, Peinf101Scf01659g02010, Peinf101Scf01662g02011, Peinf101Scf01663g01024, Peinf101Scf01666g01006, Peinf101Scf01666g01017, Peinf101Scf01666g02003, Peinf101Scf01666g02028,
Peinf101Scf01666g04013, Peinf101Scf01670g01013, Peinf101Scf01670g01023, Peinf101Scf01671g03031, Peinf101Scf01673g00015, Peinf101Scf01673g05013, Peinf101Scf01674g02024, Peinf101Scf01676g01016, Peinf101Scf01676g02009, Peinf101Scf01676g02020, Peinf101Scf01680g00018, Peinf101Scf01688g02003, Peinf101Scf01688g02004, Peinf101Scf01691g05010, Peinf101Scf01697g00006, Peinf101Scf01701g00007, Peinf101Scf01701g02008, Peinf101Scf01701g03006, Peinf101Scf01701g03019, Peinf101Scf01701g04001, Peinf101Scf01703g00013, Peinf101Scf01703g01002, Peinf101Scf01703g01019, Peinf101Scf01703g02006, Peinf101Scf01705g00015,
Peinf101Scf01705g00017, Peinf101Scf01707g00007, Peinf101Scf01709g00007, Peinf101Scf01717g00009, Peinf101Scf01717g02008, Peinf101Scf01724g02031, Peinf101Scf01724g02034, Peinf101Scf01724g03023, Peinf101Scf01724g03024, Peinf101Scf01724g04010, Peinf101Scf01724g05018, Peinf101Scf01725g00033, Peinf101Scf01726g00005, Peinf101Scf01726g01009, Peinf101Scf01730g00032, Peinf101Scf01732g03001, Peinf101Scf01732g06025, Peinf101Scf01734g00029, Peinf101Scf01734g01032, Peinf101Scf01734g03013, Peinf101Scf01734g03037, Peinf101Scf01734g04039, Peinf101Scf01734g06016, Peinf101Scf01734g06052, Peinf101Scf01734g06059,
Peinf101Scf01734g06060, Peinf101Scf01737g02018, Peinf101Scf01737g02023, Peinf101Scf01738g05008, Peinf101Scf01738g06007, Peinf101Scf01738g07012, Peinf101Scf01739g00011, Peinf101Scf01740g00004, Peinf101Scf01740g06016, Peinf101Scf01749g00004, Peinf101Scf01751g01014, Peinf101Scf01751g03004, Peinf101Scf01755g00033, Peinf101Scf01756g01027, Peinf101Scf01760g02036, Peinf101Scf01764g01009, Peinf101Scf01767g00009, Peinf101Scf01767g01006, Peinf101Scf01767g01041, Peinf101Scf01767g01048, Peinf101Scf01767g01058, Peinf101Scf01768g00001, Peinf101Scf01770g01006, Peinf101Scf01772g02015, Peinf101Scf01775g00002,
Peinf101Scf01775g00024, Peinf101Scf01775g01024, Peinf101Scf01775g02037, Peinf101Scf01775g03001, Peinf101Scf01775g03011, Peinf101Scf01775g05002, Peinf101Scf01775g06024, Peinf101Scf01775g07011, Peinf101Scf01775g08023, Peinf101Scf01775g08027, Peinf101Scf01775g09026, Peinf101Scf01775g09027, Peinf101Scf01775g10030, Peinf101Scf01775g10047, Peinf101Scf01777g01020, Peinf101Scf01778g01002, Peinf101Scf01783g00005, Peinf101Scf01784g02023, Peinf101Scf01786g00008, Peinf101Scf01786g00010, Peinf101Scf01786g02026, Peinf101Scf01786g03027, Peinf101Scf01786g04018, Peinf101Scf01786g04019, Peinf101Scf01786g05004,
Peinf101Scf01786g05021, Peinf101Scf01786g06021, Peinf101Scf01786g06022, Peinf101Scf01786g07021, Peinf101Scf01786g08008, Peinf101Scf01786g08026, Peinf101Scf01786g09039, Peinf101Scf01786g09067, Peinf101Scf01786t01001, Peinf101Scf01790g01033, Peinf101Scf01790g01038, Peinf101Scf01793g00007, Peinf101Scf01794g01009, Peinf101Scf01794g05022, Peinf101Scf01794g05027, Peinf101Scf01794g05031, Peinf101Scf01794g06016, Peinf101Scf01794g06019, Peinf101Scf01801g00018, Peinf101Scf01804g00032, Peinf101Scf01810g01006, Peinf101Scf01810g03014, Peinf101Scf01815g01014, Peinf101Scf01820g02018, Peinf101Scf01822g01022

Regulon: Peinf101Scf00719g04004 targets
